Reactions with no subsystem in Brucella canis (strain ATCC 23365 / NCTC 10854) (part 3 of 5)
Subsystem of Path2Models BMID000000140797, a genome-scale metabolic model of Brucella canis (strain ATCC 23365 / NCTC 10854). It holds 782 reactions and 496 genes.

reaction | equation | compartment | EC | gene rule | PMID
MNXR20342_i | H2O + a trans-Δ2-decenoyl-[acp] <-> an (R)-3-hydroxydecanoyl-[acp] | intracellular | 4.2.1.59 | - | -
MNXR9994_i | H(+) + 3alpha,12alpha-dihydroxy-7-oxo-5beta-cholanate + NADPH <-> 7-epicholate + NADP(+) | intracellular | 1.1.1.201 | - | -
12beta-hydroxysteroid:NADP+ 12-oxidoreductase | H(+) + 3alpha,7alpha-dihydroxy-12-oxo-5beta-cholanate + NADPH <-> 3alpha,7alpha,12beta-trihydroxy-5beta-cholanate + NADP(+) | intracellular | 1.1.1.238 | - | -
MNXR64037_i | H(+) + a cis,cis-delta9,21-3-oxo-C40:2-[acp] + NADPH <-> a cis,cis-delta9,21-3-hydroxyC40:2-[acp] + NADP(+) | intracellular | 1.1.1.100 | MetaCyc_GJ7I_2238_MONOMER or MetaCyc_GJ7I_722_MONOMER | -
S-(hydroxymethyl)glutathione:NADP+ oxidoreductase | H(+) + NADPH + S-formylglutathionate(1-) <-> S-(hydroxymethyl)glutathione(1-) + NADP(+) | intracellular | 1.1.1.284 | MetaCyc_GJ7I_132_MONOMER | -
MNXR23868_i | H(+) + NADPH + a 3-oxo-octanoyl-[acp] <-> a (R)-3-hydroxyoctanoyl-[acp] + NADP(+) | intracellular | 1.1.1.100 | MetaCyc_GJ7I_2238_MONOMER or MetaCyc_GJ7I_722_MONOMER | -
MNXR20007_i | H2O + a trans oct-2-enoyl-[acp] <-> a (R)-3-hydroxyoctanoyl-[acp] | intracellular | 4.2.1.59 | - | -
MNXR64011_i | H(+) + a cis,cis-delta13,31-3-oxo-C50:2-[acp] + NADPH <-> a cis,cis-delta13,31-3-hydroxy C50:2-[acp] + NADP(+) | intracellular | 1.1.1.100 | MetaCyc_GJ7I_2238_MONOMER or MetaCyc_GJ7I_722_MONOMER | -
MNXR23878_i | H(+) + NADPH + a 3-oxo-myristoyl-[acp] <-> NADP(+) + an (3R)-3-hydroxymyristoyl-[acp] | intracellular | 1.1.1.100 | MetaCyc_GJ7I_2238_MONOMER or MetaCyc_GJ7I_722_MONOMER | -
MNXR64052_i | H(+) + a cis-delta7-3-oxo-C26:1-[acp] + NADPH <-> a cis-delta7-3-hydroxyC26:1-[acp] + NADP(+) | intracellular | 1.1.1.100 | MetaCyc_GJ7I_2238_MONOMER or MetaCyc_GJ7I_722_MONOMER | -
3-succinoylsemialdehyde-pyridine dehydrogenase | 2 H(+) + NADPH + 4-oxo-4-(pyridin-3-yl)butanoate <-> 4-oxo-4-(pyridin-3-yl)butanal + H2O + NADP(+) | intracellular | 1.2.1.83 | - | -
pesudooxynicotine oxidase | H2O + dioxygen + pseudooxynicotine <-> 4-oxo-4-(pyridin-3-yl)butanal + hydrogen peroxide + methylammonium | intracellular | 1.4.3.24 | - | -
MNXR24314_i | H(+) + 3-hydroxypropanal + NADPH <-> propane-1,3-diol + NADP(+) | intracellular | 1.1.1.- | MetaCyc_GJ7I_2940_MONOMER | -
MNXR64073_i | H(+) + a cis,cis-delta9,27-3-oxo-C46:2-[acp] + NADPH <-> a cis,cis-delta9,27-3-hydroxyC46:2-[acp] + NADP(+) | intracellular | 1.1.1.100 | MetaCyc_GJ7I_2238_MONOMER or MetaCyc_GJ7I_722_MONOMER | -
MNXR64065_i | H(+) + a cis,cis-delta15,27-3-oxo-C46:2-[acp] + NADPH <-> a cis,cis-delta15,27-3-hydroxyC46:2-[acp] + NADP(+) | intracellular | 1.1.1.100 | MetaCyc_GJ7I_2238_MONOMER or MetaCyc_GJ7I_722_MONOMER | -
MNXR64059_i | H(+) + a cis,cis-delta19,37-3-oxo-C56:2-[acp] + NADPH <-> a cis,cis-delta19,37-3-hydroxy-C56:2-[acp] + NADP(+) | intracellular | 1.1.1.100 | MetaCyc_GJ7I_2238_MONOMER or MetaCyc_GJ7I_722_MONOMER | -
MNXR64051_i | H(+) + a cis-delta15-3-oxo-C34:1-[acp] + NADPH <-> a cis-delta15-3-hydroxyC34:1-[acp] + NADP(+) | intracellular | 1.1.1.100 | MetaCyc_GJ7I_2238_MONOMER or MetaCyc_GJ7I_722_MONOMER | -
RXN-14014 | (4S)-4-hydroxy-2,3,4,5-tetrahydro-(2S)-dipicolinate + NADPH + H(+) <-> (S)-2,3,4,5-tetrahydrodipicolinate(2-) + NADP(+) + H2O | intracellular | - | MetaCyc_GJ7I_3265_MONOMER | -
MNXR32099_i | H(+) + NADPH + precorrin-6A <-> NADP(+) + precorrin-6B | intracellular | 1.3.1.54 | MetaCyc_GJ7I_1310_MONOMER | -
RXN-14050 | 1-pyrroline-3-hydroxy-5-carboxylate + NADP(+) + 2 H2O <-> NADPH + H(+) + 4-hydroxy-L-glutamate: C5H8NO5 | intracellular | - | MetaCyc_GJ7I_2928_MONOMER | -
2-dehydro-D-gluconate:NADP+ 2-oxidoreductase | H(+) + NADPH + 2,5-didehydro-D-gluconate <-> NADP(+) + 2-dehydro-D-gluconate | intracellular | 1.1.1.274 | MetaCyc_GJ7I_2388_MONOMER | -
MNXR64039_i | H(+) + a cis-delta13-3-oxo-C32:1-[acp] + NADPH <-> a cis-delta13-3-hydroxyC32:1-[acp] + NADP(+) | intracellular | 1.1.1.100 | MetaCyc_GJ7I_2238_MONOMER or MetaCyc_GJ7I_722_MONOMER | -
MNXR22677_i | H(+) + N-acetyl-L-2-aminoadipate 6-phosphate + NADPH <-> N-acetyl-L-2-aminoadipate semialdehyde + NADP(+) + phosphate | intracellular | - | MetaCyc_GJ7I_792_MONOMER | -
MNXR23888_i | H(+) + a 3-oxo-petroslinoyl-[acp] + NADPH <-> a (R)-3-hydroxypetroselinoyl-[acp] + NADP(+) | intracellular | 1.1.1.100 | MetaCyc_GJ7I_2238_MONOMER or MetaCyc_GJ7I_722_MONOMER | -
MNXR19616_i | H(+) + NADPH + a 3-oxoacyl-[acp] <-> NADP(+) + a (3R)-3-hydroxyacyl-[acyl-carrier protein] | intracellular | 1.1.1.100 | MetaCyc_GJ7I_2238_MONOMER or MetaCyc_GJ7I_722_MONOMER | -
MNXR19611_i | H2O + a trans-2-enoyl-[acyl-carrier protein] <-> a (3R)-3-hydroxyacyl-[acyl-carrier protein] | intracellular | 4.2.1.59 | - | -
MNXR21506_i | H(+) + a 3-oxo-glutaryl-[acp] methyl ester + NADPH <-> a 3R-hydroxyglutaryl-[acp] methyl ester + NADP(+) | intracellular | 1.1.1.100 | - | -
MNXR21507_i | a 3R-hydroxyglutaryl-[acp] methyl ester <-> an enoylglutaryl-[acp] methyl ester + H2O | intracellular | 4.2.1.59 | - | -
MNXR62989_i | H(+) + NADPH + 3-oxo-docosapentaenoyl-CoA <-> NADP(+) + 3-hydroxy-docosapentaenoyl-CoA | intracellular | 1.1.1.100 | MetaCyc_GJ7I_2238_MONOMER or MetaCyc_GJ7I_722_MONOMER | -
MNXR36761_i | H2O + NADP(+) + 6-methoxy-2-octaprenylhydroquinone <-> H(+) + 2-methoxy-6-(all-trans-octaprenyl)phenol + dioxygen + NADPH | intracellular | 1.14.13.- | MetaCyc_GJ7I_2776_MONOMER or MetaCyc_GJ7I_1923_MONOMER | -
RXN-13991 | a 7,8-dihydroxy-long-chain acyl-[acp]: + dioxygen + a reduced flavodoxin <-> 7-oxoheptanoyl-[acyl-carrier-protein]: + an n-alkanal + 2 H2O + an oxidized flavodoxin | intracellular | - | - | -
RXN-13834 | acyl-[acyl-carrier protein] + 2 a reduced flavodoxin + 3 dioxygen <-> a pimelyl-[acp] + an n-alkanal + 2 an oxidized flavodoxin + 3 H2O + H(+) | intracellular | - | - | -
RXN-13837 | 7-oxoheptanoyl-[acyl-carrier-protein]: + an oxidized flavodoxin + H2O <-> a pimelyl-[acp] + a reduced flavodoxin + H(+) | intracellular | - | - | -
RXN-13836 | a 7-hydroxy-long-chain acyl-[acp]: + a reduced flavodoxin + dioxygen <-> a 7,8-dihydroxy-long-chain acyl-[acp]: + an oxidized flavodoxin + H2O | intracellular | - | - | -
RXN-13835 | acyl-[acyl-carrier protein] + a reduced flavodoxin + dioxygen <-> a 7-hydroxy-long-chain acyl-[acp]: + an oxidized flavodoxin + H2O | intracellular | - | - | -
MNXR24365_i | H2O + dATP + an oxidized flavodoxin <-> ATP + a reduced flavodoxin | intracellular | - | - | -
MNXR24363_i | H2O + dCTP(3-) + an oxidized flavodoxin <-> a reduced flavodoxin + CTP(3-) | intracellular | - | - | -
MNXR24364_i | H2O + an oxidized flavodoxin + dUTP(3-) <-> UTP (3-) + a reduced flavodoxin | intracellular | - | - | -
MNXR24366_i | H2O + dGTP(3-) + an oxidized flavodoxin <-> a reduced flavodoxin + GTP | intracellular | - | - | -
MNXR24870_i | diphosphate(3-) + a uridylylated PII protein <-> a PII protein + UTP (3-) | intracellular | 2.7.7.59 | MetaCyc_GJ7I_148_MONOMER | -
MNXR24844_i | ATP + a tRNA precursor + 2 CTP(3-) <-> 3 diphosphate(3-) + a tRNA containing a 3' CCA end | intracellular | 2.7.7.72 | MetaCyc_GJ7I_1572_MONOMER | -
Deoxynucleoside triphosphate:DNA deoxynucleotidyltransferase | 2'-deoxyribonucleoside triphosphate + DNA <-> diphosphate(3-) + DNA | intracellular | 2.7.7.31, 2.7.7.49, 2.7.7.7 | MetaCyc_GJ7I_2819_MONOMER or MetaCyc_GJ7I_3219_MONOMER or MetaCyc_GJ7I_2_MONOMER or MetaCyc_GJ7I_35_MONOMER or MetaCyc_GJ7I_125_MONOMER or MetaCyc_GJ7I_694_MONOMER or MetaCyc_GJ7I_831_MONOMER or MetaCyc_GJ7I_998_MONOMER or MetaCyc_GJ7I_2083_MONOMER or MetaCyc_GJ7I_2097_MONOMER | -
MNXR61655_i | H2O + a RNA-DNA hybrid <-> DNA + a nucleoside monophosphate | intracellular | 3.1.26.4 | MetaCyc_GJ7I_388_MONOMER or MetaCyc_GJ7I_478_MONOMER | -
RXN0-7023 | RNase R degradation substrate RNA: + H2O <-> a nucleoside monophosphate + a diribonucleotide: | intracellular | - | MetaCyc_GJ7I_2809_MONOMER | -
MNXR61637_i | H2O + single-stranded DNA <-> a single-stranded oligodeoxyribonucleotide + a nucleoside monophosphate | intracellular | 3.1.11.6 | MetaCyc_GJ7I_2970_MONOMER or MetaCyc_GJ7I_431_MONOMER | -
MNXR37998_i | a tRNA precursor with a 5' extension and a long 3' trailer <-> a tRNA precursor with a 5' extension and a short 3' extension + a nucleoside monophosphate | intracellular | 3.1.13.1 | MetaCyc_GJ7I_708_MONOMER or MetaCyc_GJ7I_915_MONOMER | -
MNXR24313_i | a polycistronic tRNA precursor <-> a tRNA precursor with a 5' extension and a short 3' extension + a polycistronic tRNA precursor | intracellular | 3.1.26.12 | MetaCyc_GJ7I_708_MONOMER or MetaCyc_GJ7I_915_MONOMER | -
MNXR19665_i | a tRNA precursor with a 5' extension and a short 3' extension <-> a single-stranded RNA + a tRNA precursor with a short 3' extension | intracellular | 3.1.26.5 | MetaCyc_GJ7I_3236_MONOMER or MetaCyc_GJ7I_708_MONOMER or MetaCyc_GJ7I_915_MONOMER | -
MNXR19663_i | RNase III mRNA processing substrate <-> RNase III processing product mRNA + 2 a single-stranded RNA | intracellular | 3.1.26.3 | MetaCyc_GJ7I_666_MONOMER or MetaCyc_GJ7I_708_MONOMER or MetaCyc_GJ7I_915_MONOMER | -
MNXR24321_i | RNase E mRNA processing substrate <-> RNase E processing product mRNA + a single-stranded RNA | intracellular | 3.1.26.12 | MetaCyc_GJ7I_708_MONOMER or MetaCyc_GJ7I_915_MONOMER | -
MNXR19661_i | RNase E degradation substrate mRNA <-> a single-stranded RNA | intracellular | 3.1.26.12 | MetaCyc_GJ7I_708_MONOMER or MetaCyc_GJ7I_915_MONOMER | -
MNXR24322_i | 5S rRNA + 2 a single-stranded RNA <-> 9S rRNA | intracellular | 3.1.26.12 | MetaCyc_GJ7I_708_MONOMER or MetaCyc_GJ7I_915_MONOMER | -
MNXR24308_i | a tRNA precursor with a 5' extension <-> a single-stranded RNA + an uncharged tRNA | intracellular | 3.1.26.5 | MetaCyc_GJ7I_3236_MONOMER or MetaCyc_GJ7I_708_MONOMER or MetaCyc_GJ7I_915_MONOMER | -
MNXR24323_i | RNase G degradation substrate mRNA <-> 2 a single-stranded RNA | intracellular | 3.1.26.12 | MetaCyc_GJ7I_708_MONOMER or MetaCyc_GJ7I_915_MONOMER | -
MNXR38000_i | ribonucleoside diphosphate + an uncharged tRNA <-> a tRNA precursor with a short 3' extension + phosphate | intracellular | 2.7.7.56 | MetaCyc_GJ7I_177_MONOMER or MetaCyc_GJ7I_1572_MONOMER | -
MNXR38002_i | a tRNA precursor with a short 3' extension <-> an uncharged tRNA + a nucleoside monophosphate | intracellular | 3.1.13.5 | MetaCyc_GJ7I_757_MONOMER | -
MNXR36848_i | a nucleoside monophosphate <-> RNase II degradation substrate mRNA | intracellular | 3.1.13.1 | MetaCyc_GJ7I_708_MONOMER or MetaCyc_GJ7I_915_MONOMER | -
MNXR37944_i | a tRNA precursor with a 5' extension and a long 3' trailer <-> a tRNA precursor with a 5' extension + a nucleoside monophosphate | intracellular | 3.1.13.1 | MetaCyc_GJ7I_2809_MONOMER | -
MNXR37999_i | ribonucleoside diphosphate + a tRNA precursor with a 5' extension <-> a tRNA precursor with a 5' extension and a short 3' extension + phosphate | intracellular | 2.7.7.56 | MetaCyc_GJ7I_177_MONOMER or MetaCyc_GJ7I_1572_MONOMER | -
MNXR38001_i | a tRNA precursor with a 5' extension and a short 3' extension <-> a tRNA precursor with a 5' extension + a nucleoside monophosphate | intracellular | 3.1.13.5 | MetaCyc_GJ7I_757_MONOMER | -
MNXR61640_i | a nucleoside monophosphate + polynucleotide <-> a tRNA precursor | intracellular | 3.1.13.5 | MetaCyc_GJ7I_757_MONOMER | -
MNXR36846_i | DNA <-> DNA + a nucleoside monophosphate | intracellular | 3.1.11.2 | MetaCyc_GJ7I_877_MONOMER or MetaCyc_GJ7I_2030_MONOMER | -
MNXR36946_i | H2O + ribonucleoside triphosphate <-> H(+) + diphosphate(3-) + a nucleoside monophosphate | intracellular | 3.6.1.19 | MetaCyc_GJ7I_1070_MONOMER | -
MNXR37948_i | DNA <-> a nucleoside monophosphate | intracellular | 3.1.11.- | MetaCyc_GJ7I_2819_MONOMER | -
MNXR21418_i | a carboxy-adenylated small subunit of molybdopterin synthase + diphosphate(3-) <-> a small subunit of molybdopterin synthase + ATP | intracellular | 2.7.7.80 | - | -
MNXR62670_i | 2 H(+) + 3-oxocholest-4-en-26-oate + CoA + ATP <-> diphosphate(3-) + AMP + 3-oxocholest-4-en-26-oyl-CoA | intracellular | 6.2.1.3 | MetaCyc_GJ7I_292_MONOMER | -
MNXR63502_i | H(+) + ATP + molybdopterin(3-) <-> diphosphate(3-) + adenylyl-molybdopterin | intracellular | 2.7.7.75 | MetaCyc_GJ7I_1150_MONOMER | -
adenylyl-molybdopterin:molybdate molybdate transferase (AMP-forming) | H(+) + molybdic acid + adenylyl-molybdopterin <-> 3 H(+) + AMP + H2O + MoO2-molybdopterin cofactor | intracellular | 2.10.1.1 | MetaCyc_GJ7I_1150_MONOMER | -
MNXR22341_i | diphosphate(3-) + AMP + 3-[(3aS,4S,7aS)-7a-methyl-1,5-dioxo-octahydro-1H-inden-4-yl]propanoyl-CoA <-> CoA + ATP + 9,17-dioxo-1,2,3,4,10,19-hexanorandrostan-5-oate | intracellular | 6.2.1.3 | MetaCyc_GJ7I_292_MONOMER | -
RXN66-484 | pristanate + CoA + ATP <-> pristanoyl-CoA + diphosphate(3-) + AMP | intracellular | - | MetaCyc_GJ7I_292_MONOMER | -
RXN66-480 | phytenate: C20H37O2 + ATP + CoA <-> phytenoyl-CoA: C41H68N7O17P3S + AMP + diphosphate(3-) | intracellular | - | MetaCyc_GJ7I_292_MONOMER | -
MNXR63715_i | 4-hydroxybenzoate + all-trans-Heptaprenyl diphosphate <-> diphosphate(3-) + 3-heptaprenyl-4-hydroxybenzoate | intracellular | 2.5.1.39 | MetaCyc_GJ7I_417_MONOMER | -
MNXR2010_i | diphosphate(3-) + AMP + oleoyl-CoA(4-) <-> CoA + ATP + oleate | intracellular | 6.2.1.3 | MetaCyc_GJ7I_292_MONOMER | -
MNXR22988_i | diphosphate(3-) + AMP + acyl-CoA <-> CoA + ATP + oleate | intracellular | 6.2.1.3 | MetaCyc_GJ7I_292_MONOMER | -
MNXR22237_i | H2O + an all-trans-retinyl ester <-> oleate + all-trans-retinol | intracellular | 3.1.1.1 | MetaCyc_GJ7I_1302_MONOMER | -
MNXR63924_i | 2 H(+) + diphosphate(3-) + AMP + glutamyl-queuosine at position 34 of a tRNAAsp <-> ATP + L-glutamate + queuosine at position 34 of a tRNAAsp | intracellular | 2.4.1.- | MetaCyc_GJ7I_1672_MONOMER | -
MNXR63001_i | L-glutamate + N-acetylglutaminylglutamine amide <-> L-glutamine zwitterion + N-acetylglutaminylglutamine | intracellular | - | MetaCyc_GJ7I_1700_MONOMER | -
MNXR63000_i | H(+) + CoA + H2O + N-acetylglutaminylglutamine <-> acetyl-CoA(4-) + 2 L-glutamine zwitterion | intracellular | - | - | -
MNXR63950_i | CoA + 3-oxo-5,6-dehydrosuberyl-CoA <-> acetyl-CoA(4-) + 2,3-dehydroadipyl-CoA | intracellular | 2.3.1.16, 2.3.1.n11 | MetaCyc_GJ7I_2839_MONOMER | -
MNXR63951_i | H2O + 2,3-dehydroadipyl-CoA <-> 3-hydroxyadipyl-CoA | intracellular | 4.2.1.17 | MetaCyc_GJ7I_2427_MONOMER or MetaCyc_GJ7I_3303_MONOMER or MetaCyc_GJ7I_16_MONOMER or MetaCyc_GJ7I_413_MONOMER or MetaCyc_GJ7I_2073_MONOMER or MetaCyc_GJ7I_2206_MONOMER | -
MNXR55229_i | 3 H(+) + acetyl-CoA(4-) + 3-hydroxyadipyl-CoA <-> CoA + 2-[(1R,6S)-1,6-dihydroxycyclohexa-2,4-dien-1-yl]acetyl-coA + 2 H2O | intracellular | - | MetaCyc_GJ7I_2073_MONOMER | -
acetyl-CoA:phosphinothricin N-acetyltransferase | H(+) + CoA + N-acetylphosphinatothricinate(2-) <-> acetyl-CoA(4-) + phosphinothricin(1-) | intracellular | 2.3.1.183 | MetaCyc_GJ7I_90_MONOMER or MetaCyc_GJ7I_1674_MONOMER | -
MNXR24111_i | CoA + a [pyruvate dehydrogenase E2 protein] N6-S-acetyldihydrolipoyl-L-lysine <-> a [pyruvate dehydrogenase E2 protein] N6-dihydrolipoyl-L-lysine + acetyl-CoA(4-) | intracellular | 2.3.1.12 | MetaCyc_GJ7I_1135_MONOMER | -
MNXR24110_i | H(+) + NADH(2-) + a [pyruvate dehydrogenase E2 protein] N6-lipoyl-L-lysine <-> a [pyruvate dehydrogenase E2 protein] N6-dihydrolipoyl-L-lysine + NAD(+) | intracellular | 1.8.1.4 | MetaCyc_GJ7I_2728_MONOMER or MetaCyc_GJ7I_1133_MONOMER or MetaCyc_GJ7I_1135_MONOMER or MetaCyc_GJ7I_1943_MONOMER | -
FADH2:NAD+ oxidoreductase | 2 H(+) + NADH(2-) + FAD <-> H(+) + FADH2 + NAD(+) | intracellular | 1.5.1.37, 1.5.1.45 | MetaCyc_GJ7I_1303_MONOMER | -
MNXR21503_i | H(+) + NADH(2-) + 3-dehydrocholate <-> isocholate + NAD(+) | intracellular | - | - | -
MNXR20535_i | H(+) + NADH(2-) + keto-D-fructose <-> D-mannitol + NAD(+) | intracellular | 1.1.1.67 | MetaCyc_GJ7I_3020_MONOMER | -
MNXR61624_i | CoA + 4-methyl-2-oxopentanoate + NAD(+) <-> NADH(2-) + CO(2) + isovaleryl-CoA | intracellular | 1.2.1.- | MetaCyc_GJ7I_2726_MONOMER | -
MNXR61480_i | CO(2) + 2 reduced ferredoxin + succinyl-CoA <-> CoA + 2 oxidized ferredoxin + 2-oxoglutarate | intracellular | 1.2.7.3 | - | -
putrescine aminotransferase | putrescine + 2-oxoglutarate <-> 1-pyrroline + H2O + L-glutamate | intracellular | 2.6.1.82 | MetaCyc_GJ7I_3061_MONOMER | -
R07408 | 1-pyrroline + H2O <-> 4-ammoniobutanal | intracellular | 1.4.3.10, 1.5.99.6, 2.6.1.82 | - | -
MNXR62811_i | 6'-oxoparomamine + L-glutamate <-> neamine + 2-oxoglutarate | intracellular | 2.6.1.93 | MetaCyc_GJ7I_3322_MONOMER | -
MNXR62814_i | H(+) + UDP + 3''-deamino-3''-hydroxykanamycin B <-> neamine + UDP-D-glucose(2-) | intracellular | 2.4.1.- | - | -
MNXR62812_i | H(+) + UDP + kanamycin B(5+) <-> neamine + UDP-kanosamine | intracellular | 2.4.1.- | - | -
MNXR62810_i | H(+) + UDP + kanamycin C <-> paromamine + UDP-kanosamine | intracellular | 2.4.1.- | - | -
MNXR62804_i | H(+) + UDP + kanamycin A(4+) <-> UDP-kanosamine + 2'-deamino-2'-hydroxyneamine | intracellular | 2.4.1.- | - | -
MNXR62803_i | H(+) + UDP + kanamycin X <-> UDP-kanosamine + 2'-deamino-2'-hydroxyparomamine | intracellular | 2.4.1.- | - | -
MNXR62823_i | dioxygen + 2'-deamino-2'-hydroxyparomamine <-> hydrogen peroxide + 2'-deamino-2'-hydroxy-6'-dehydroparomamine | intracellular | 1.1.3.- | - | -
MNXR62813_i | H(+) + UDP + kanamycin D <-> UDP-D-glucose(2-) + 2'-deamino-2'-hydroxyneamine | intracellular | 2.4.1.- | - | -
MNXR61899_i | cellulose + UDP <-> cellulose + UDP-D-glucose(2-) | intracellular | 2.4.1.12 | MetaCyc_GJ7I_300_MONOMER | -
MNXR61898_i | GDP(2-) + a 1,4-β-D-glucan <-> cellulose + GDP-D-glucose | intracellular | 2.4.1.29 | MetaCyc_GJ7I_300_MONOMER | -
MNXR19607_i | 2 H(+) + a [2-oxoglutarate dehydrogenase E2 protein] N6-lipoyl-L-lysine + 2-oxoglutarate <-> a [2-oxoglutarate dehydrogenase E2 protein] N6-S-succinyldihydrolipoyl-L-lysine + CO(2) | intracellular | 1.2.4.2 | MetaCyc_GJ7I_1948_MONOMER | -
MNXR63852_i | H(+) + a [2-oxoglutarate dehydrogenase E2 protein] N6-dihydrolipoyl-L-lysine + succinyl-CoA <-> CoA + a [2-oxoglutarate dehydrogenase E2 protein] N6-S-succinyldihydrolipoyl-L-lysine | intracellular | 2.3.1.61 | MetaCyc_GJ7I_1947_MONOMER or MetaCyc_GJ7I_1948_MONOMER | -
MNXR63219_i | H(+) + a 2(R)-hydroperoxy fatty acid <-> CO(2) + H2O + fatty aldehyde | intracellular | - | - | -
MNXR24112_i | H(+) + pyruvate + a [pyruvate dehydrogenase E2 protein] N6-lipoyl-L-lysine <-> CO(2) + a [pyruvate dehydrogenase E2 protein] N6-S-acetyldihydrolipoyl-L-lysine | intracellular | 1.2.4.1 | MetaCyc_GJ7I_1135_MONOMER | -
MNXR62612_i | Thiamine diphosphate + a [pyruvate dehydrogenase E2 protein] N6-S-acetyldihydrolipoyl-L-lysine <-> a [pyruvate dehydrogenase E2 protein] N6-lipoyl-L-lysine + 2-Hydroxyethyl-ThPP | intracellular | - | MetaCyc_GJ7I_1135_MONOMER | -
2-Acetolactate pyruvate-lyase (carboxylating) | pyruvate + 2-Hydroxyethyl-ThPP <-> H(+) + 2-acetyllactate + Thiamine diphosphate | intracellular | 2.2.1.6 | ilvN or BCAN_RS06435 or BCAN_RS14495 | -
MNXR57101_i | H(+) + AMP + Thiamine diphosphate <-> ATP + thiamine(1+) | intracellular | 2.7.6.2 | MetaCyc_GJ7I_1776_MONOMER | -
MNXR5047_i | H2O + thiamine(1+) monophosphate(2-) <-> thiamine(1+) + phosphate | intracellular | 3.1.3.2 | - | -
MNXR24053_i | CO(2) + Cl(-) + protoanemonin <-> (2-chloro-5-oxo-2,5-dihydro-2-furyl)acetate | intracellular | - | - | -
MNXR13050_i | H2O + (2-chloro-5-oxo-2,5-dihydro-2-furyl)acetate <-> 2 H(+) + Cl(-) + maleylacetate | intracellular | - | - | -
MNXR61463_i | H(+) + 3-methyl-2-oxobutanoate + an [apo BCAA dehydrogenase E2 protein] N6-lipoyl-L-lysine <-> an [apo BCAA dehydrogenase E2 protein] N6-S-[2-methylpropanoyl]dihydrolipoyl-L-lysine + CO(2) | intracellular | 1.2.4.4 | MetaCyc_GJ7I_2725_MONOMER or MetaCyc_GJ7I_2726_MONOMER or MetaCyc_GJ7I_3301_MONOMER | -
MNXR19382_i | isobutyryl-CoA + an [apo BCAA dehydrogenase E2 protein] N6-dihydrolipoyl-L-lysine <-> an [apo BCAA dehydrogenase E2 protein] N6-S-[2-methylpropanoyl]dihydrolipoyl-L-lysine + CoA | intracellular | 2.3.1.168 | MetaCyc_GJ7I_2725_MONOMER or MetaCyc_GJ7I_2726_MONOMER or MetaCyc_GJ7I_3301_MONOMER | -
MNXR36837_i | CO(2) + a 3-oxoacyl-[acp] + holo-[acyl-carrier protein] <-> a 2,3,4-saturated fatty acyl-[acp] + a malonyl-[acp] | intracellular | 2.3.1.41 | MetaCyc_GJ7I_2693_MONOMER or MetaCyc_GJ7I_461_MONOMER or MetaCyc_GJ7I_781_MONOMER or MetaCyc_GJ7I_857_MONOMER or MetaCyc_GJ7I_858_MONOMER or MetaCyc_GJ7I_2194_MONOMER | -
MNXR63931_i | a 1,2-diacylglycerol-3-phosphate + holo-[acyl-carrier protein] <-> 1-acyl-sn-glycerol 3-phosphate + a 2,3,4-saturated fatty acyl-[acp] | intracellular | 2.3.1.51 | - | -
acyl-ACP:1-acyl-sn-glycerol-3-phosphate 2-O-acyltransferase | a 1,2-diacylglycerol-3-phosphate + holo-[acyl-carrier protein] <-> 1-acyl-sn-glycerol 3-phosphate + acyl-[acyl-carrier protein] | intracellular | 2.3.1.51 | MetaCyc_GJ7I_2021_MONOMER or MetaCyc_GJ7I_2175_MONOMER | -
acyl-ACP:sn-glycerol-3-phosphate 1-O-acyltransferase | sn-glycerol 3-phosphate(2-) + acyl-[acyl-carrier protein] <-> 1-acyl-sn-glycerol 3-phosphate + holo-[acyl-carrier protein] | intracellular | 2.3.1.15 | MetaCyc_GJ7I_2805_MONOMER or MetaCyc_GJ7I_780_MONOMER | -
MNXR36778_i | a 3-oxo-cis-vaccenoyl-[acp] + CO(2) + holo-[acyl-carrier protein] <-> a palmitoleoyl-[acp] + a malonyl-[acp] | intracellular | 2.3.1.179 | - | -
MNXR19386_i | CoA + CO(2) + an acetoacetyl-[acp] <-> acetyl-CoA(4-) + a malonyl-[acp] | intracellular | 2.3.1.180 | MetaCyc_GJ7I_781_MONOMER or MetaCyc_GJ7I_2194_MONOMER | -
MNXR22346_i | H2O + 3-[(3aS,4S,5R,7aS)-5-hydroxy-7a-methyl-1-oxo-octahydro-1H-inden-4-yl]-3-oxopropanoyl-CoA <-> H(+) + 3-[(3aS,4S,5R,7aS)-5-hydroxy-7a-methyl-1-oxo-octahydro-1H-indene-4-carboxylate + acetyl-CoA(4-) | intracellular | 3.1.2.- | - | -
MNXR61853_i | CoA + a [methyl-Co(III) corrinoid Fe-S protein] + carbon monoxide <-> acetyl-CoA(4-) + a [Co(I) corrinoid Fe-S protein] | intracellular | 2.3.1.169 | MetaCyc_GJ7I_1828_MONOMER | -
MNXR20546_i | 5-methyltetrahydrofolate(2-) + a [Co(I) corrinoid Fe-S protein] <-> (6S)-5,6,7,8-tetrahydrofolate + a [methyl-Co(III) corrinoid Fe-S protein] | intracellular | 2.1.1.258 | - | -
R09093 | (6R)-5,10-methylenetetrahydrofolate + H2O <-> formaldehyde + (6S)-5,6,7,8-tetrahydrofolate | intracellular | - | - | -
MNXR20390_i | a [glycine-cleavage complex H protein] N6-aminomethyldihydrolipoyl-L-lysine + (6S)-5,6,7,8-tetrahydrofolate <-> a [glycine-cleavage complex H protein] N6-dihydrolipoyl-L-lysine + NH4(+) + (6R)-5,10-methylenetetrahydrofolate | intracellular | 2.1.2.10 | MetaCyc_GJ7I_2932_MONOMER | -
MNXR23378_i | H(+) + NADH(2-) + a [glycine-cleavage complex H protein] N6-lipoyl-L-lysine <-> a [glycine-cleavage complex H protein] N6-dihydrolipoyl-L-lysine + NAD(+) | intracellular | 1.8.1.4 | MetaCyc_GJ7I_2728_MONOMER or MetaCyc_GJ7I_2932_MONOMER or MetaCyc_GJ7I_1133_MONOMER or MetaCyc_GJ7I_1943_MONOMER | -
MNXR6913_i | H(+) + NADH(2-) + D-ribulose <-> D-ribitol + NAD(+) | intracellular | 1.1.1.56 | MetaCyc_GJ7I_2473_MONOMER | -
RXN-13854 | NH4(+) + 2 H2O + 3 NAD(+) <-> nitrite + 3 NADH(2-) + 4 H(+) | intracellular | - | MetaCyc_GJ7I_2465_MONOMER | -
MNXR22917_i | H(+) + NADH(2-) + a [2-oxoglutarate dehydrogenase E2 protein] N6-lipoyl-L-lysine <-> a [2-oxoglutarate dehydrogenase E2 protein] N6-dihydrolipoyl-L-lysine + NAD(+) | intracellular | 1.8.1.4 | MetaCyc_GJ7I_2728_MONOMER or MetaCyc_GJ7I_1133_MONOMER or MetaCyc_GJ7I_1943_MONOMER or MetaCyc_GJ7I_1948_MONOMER | -
MNXR61625_i | CoA + 2-oxoglutarate + NAD(+) <-> NADH(2-) + CO(2) + succinyl-CoA | intracellular | - | MetaCyc_GJ7I_1948_MONOMER | -
MNXR61879_i | H(+) + CoA + N(2)-(3-carboxylatopropionyl)-L-arginine(1-) <-> L-argininium(1+) + succinyl-CoA | intracellular | 2.3.1.109 | - | -
MNXR61980_i | CoA + O-succinyl-L-homoserinate(1-) <-> L-homoserine zwitterion + succinyl-CoA | intracellular | 2.3.1.46 | MetaCyc_GJ7I_2691_MONOMER | -
MNXR63861_i | propionate + succinyl-CoA <-> succinate(2-) + propanoyl-CoA | intracellular | 2.8.3.- | MetaCyc_GJ7I_1061_MONOMER | -
MNXR62675_i | H(+) + NADH(2-) + propanoyl-CoA <-> CoA + NAD(+) + propanal | intracellular | 1.2.1.- | - | -
MNXR22918_i | H(+) + NADH(2-) + an [apo BCAA dehydrogenase E2 protein] N6-lipoyl-L-lysine <-> an [apo BCAA dehydrogenase E2 protein] N6-dihydrolipoyl-L-lysine + NAD(+) | intracellular | 1.8.1.4 | MetaCyc_GJ7I_2725_MONOMER or MetaCyc_GJ7I_2726_MONOMER or MetaCyc_GJ7I_2728_MONOMER or MetaCyc_GJ7I_3301_MONOMER or MetaCyc_GJ7I_1133_MONOMER or MetaCyc_GJ7I_1943_MONOMER | -
MNXR37261_i | H2O + NAD(+) + precorrin-3B <-> H(+) + NADH(2-) + precorrin-3A(7-) + dioxygen | intracellular | 1.14.13.83 | MetaCyc_GJ7I_1297_MONOMER | -
MNXR61473_i | H(+) + NADH(2-) + a [lipoyl-carrier protein] N6-lipoyl-L-lysine <-> a [lipoyl-carrier protein] N6-dihydrolipoyl-L-lysine + NAD(+) | intracellular | 1.8.1.4 | MetaCyc_GJ7I_2728_MONOMER or MetaCyc_GJ7I_1133_MONOMER or MetaCyc_GJ7I_1943_MONOMER | -
Dihydrolipoamide:NAD+ oxidoreductase | H(+) + NADH(2-) + lipoamide <-> (R)-dihydrolipoamide + NAD(+) | intracellular | 1.8.1.4 | MetaCyc_GJ7I_2728_MONOMER or MetaCyc_GJ7I_1133_MONOMER or MetaCyc_GJ7I_1943_MONOMER | -
L-iditol:NAD+ 2-oxidoreductase | H(+) + NADH(2-) + L-sorbopyranose <-> L-iditol + NAD(+) | intracellular | 1.1.1.14 | MetaCyc_GJ7I_243_MONOMER | -
RXN66-479 | phytenal: C20H38O + NAD(+) + H2O <-> phytenate: C20H37O2 + NADH(2-) + 2 H(+) | intracellular | - | - | -
MNXR21907_i | H(+) + NADH(2-) + keto-D-fructose <-> D-glucitol + NAD(+) | intracellular | 1.1.1.14 | MetaCyc_GJ7I_243_MONOMER | -
MNXR22552_i | NADH(2-) + CO(2) + D-ribulose 5-phosphate(2-) <-> 6-phosphonatooxy-D-gluconate + NAD(+) | intracellular | 1.1.1.- | - | -
MNXR26379_i | 2 H(+) + NADH(2-) + urate <-> 9H-xanthine + H2O + NAD(+) | intracellular | 1.17.1.4 | MetaCyc_GJ7I_354_MONOMER | -
MNXR37719_i | 5,6,7,8-tetrahydrobiopterin + NAD(+) <-> H(+) + NADH(2-) + 7,8-dihydrobiopterin | intracellular | 1.5.1.- | - | -
MNXR37718_i | 4a-hydroxytetrahydrobiopterin <-> H2O + 7,8-dihydrobiopterin | intracellular | 4.2.1.96 | MetaCyc_GJ7I_83_MONOMER | -
Cyclopentanol:NAD+ oxidoreductase | H(+) + NADH(2-) + cyclopentanone <-> cyclopentanol + NAD(+) | intracellular | 1.1.1.163, 1.1.1.245 | MetaCyc_GJ7I_2239_MONOMER | -
MNXR24085_i | 2 H(+) + NADH(2-) + 5-chlorosalicylate + dioxygen <-> CO(2) + H2O + 4-chlorocatechol + NAD(+) | intracellular | 1.14.13.1 | MetaCyc_GJ7I_753_MONOMER | -
MNXR24084_i | 2 H(+) + NADH(2-) + 4-chlorosalicylate + dioxygen <-> CO(2) + H2O + 4-chlorocatechol + NAD(+) | intracellular | 1.14.13.1 | MetaCyc_GJ7I_753_MONOMER | -
MNXR7076_i | H(+) + (3E)-5-oxopent-3-ene-1,2,5-tricarboxylate <-> CO(2) + 2-oxohept-3-enedioate | intracellular | 4.1.1.68 | - | -
MNXR61462_i | 2 H(+) + 2 ferrocytochrome b-561 + CO(2) <-> 2 ferricytochrome b-561 + H2O + carbon monoxide | intracellular | 1.2.2.4 | MetaCyc_GJ7I_287_MONOMER | -
MNXR57132_i | H(+) + CO(2) + reduced ferredoxin <-> oxidized ferredoxin + H2O + carbon monoxide | intracellular | 1.2.7.4 | MetaCyc_GJ7I_287_MONOMER | -
MNXR58298_i | H2O + carbon monoxide + an oxidized electron acceptor <-> CO(2) + AH2 | intracellular | 1.2.99.2 | MetaCyc_GJ7I_287_MONOMER | -
ammonia monooxygenase | H2O + hydroxylamine + an oxidized electron acceptor <-> NH4(+) + AH2 + dioxygen | intracellular | 1.14.99.39 | - | -
MNXR62055_i | H2O + 3-demethylubiquinol-8 + an oxidized electron acceptor <-> 5-methoxy-2-methyl-3-octaprenylhydroquinone + AH2 + dioxygen | intracellular | 1.14.-.- | MetaCyc_GJ7I_1923_MONOMER | -
MNXR36762_i | H(+) + 5-methoxy-2-methyl-3-octaprenylhydroquinone + S-adenosyl-L-homocysteine <-> S-adenosyl-L-methionine + 6-methoxy-2-octaprenylhydroquinone | intracellular | 2.1.1.201 | MetaCyc_GJ7I_3281_MONOMER | -
MNXR37817_i | S-adenosyl-L-homocysteine + cobalt-precorrin-5A <-> S-adenosyl-L-methionine + cobalt-precorrin-4 | intracellular | 2.1.1.133 | MetaCyc_GJ7I_1311_MONOMER | -
MNXR37816_i | H(+) + S-adenosyl-L-methionine + cobalt-precorrin-3 <-> S-adenosyl-L-homocysteine + cobalt-precorrin-4 | intracellular | 2.1.1.131 | MetaCyc_GJ7I_1300_MONOMER | -
MNXR1632_i | H(+) + S-adenosyl-L-homocysteine + ubiquinol-8 <-> S-adenosyl-L-methionine + 3-demethylubiquinol-8 | intracellular | 2.1.1.64 | MetaCyc_GJ7I_1897_MONOMER | -
MNXR9218_i | 2 H(+) + S-adenosyl-L-homocysteine + cobalt-precorrin-6A <-> S-adenosyl-L-methionine + cobalt-precorrin-5B | intracellular | 2.1.1.195 | MetaCyc_GJ7I_1309_MONOMER | -
MNXR9226_i | H2O + cobalt-precorrin-5A <-> H(+) + cobalt-precorrin-5B + acetaldehyde | intracellular | 3.7.1.12 | - | -
MNXR1047_i | 2 H2O + acetaldehyde <-> hydrogen peroxide + ethanol | intracellular | 1.11.1.6 | MetaCyc_GJ7I_2561_MONOMER | -
MNXR23435_i | ethanol + phosphate <-> ethyl phosphate(2-) + H2O | intracellular | 3.1.3.1 | MetaCyc_GJ7I_1210_MONOMER | -